Pathway: C5-Branched dibasic acid metabolism - Oceanicola sp. D3
KEGG pathway ocd00660
Organism: Oceanicola sp. D3 (Prokaryotes > Bacteria > Alphaproteobacteria > Oceanicola)
Genes are placed on KEGG's reference pathway by orthology. The organism may not use every step.
Only part of this genome's gene assignments is listed here.
Class: Metabolism > Carbohydrate metabolism

## Isoleucine biosynthesis, pyruvate => 2-oxobutanoate (module M00535, partly present)
Step 1: Pyruvate => (R)-2-Methylmalate. Reaction R07399.
Step 2: (R)-2-Methylmalate <=> 2-Methylmaleate. (R)-2-Methylmalate <=> 2-Methylmaleate + H2O (R03896, EC 4.2.1.35). Catalysed by 3-isopropylmalate/(R)-2-methylmalate dehydratase large subunit: leuC (FHY55_03065); 3-isopropylmalate/(R)-2-methylmalate dehydratase small subunit: leuD (FHY55_03060).
Step 3: 2-Methylmaleate <=> D-erythro-3-Methylmalate. 2-Methylmaleate + H2O <=> D-erythro-3-Methylmalate (R03898, EC 4.2.1.35). Catalysed by 3-isopropylmalate/(R)-2-methylmalate dehydratase large subunit: leuC; 3-isopropylmalate/(R)-2-methylmalate dehydratase small subunit: leuD.
Step 4: D-erythro-3-Methylmalate <=> 2-Oxobutanoate. 2-Oxobutanoate + CO2 + NADH + H+ <=> D-erythro-3-Methylmalate + NAD+ (R00994, EC 1.1.1.85). Catalysed by 3-isopropylmalate dehydrogenase: leuB (FHY55_03030).

## Further reactions
- Pyruvate => Parapyruvate. Parapyruvate <=> 2 Pyruvate (R00008, EC 4.1.3.17). Catalysed by 4-hydroxy-4-methyl-2-oxoglutarate aldolase: FHY55_05150, ligK (FHY55_07545).
- Pyruvate => (S)-2-Acetolactate. (S)-2-Acetolactate + CO2 <=> 2 Pyruvate (R00226, EC 2.2.1.6). Catalysed by acetolactate synthase I/II/III large subunit: FHY55_03400, FHY55_10925, FHY55_13140, FHY55_13825, FHY55_13930; acetolactate synthase I/III small subunit: ilvN (FHY55_10920).
- Propanoyl-CoA + Glyoxylate <=> L-erythro-3-Methylmalyl-CoA (R00934, EC 4.1.3.24). Catalysed by malyl-CoA/(S)-citramalyl-CoA lyase: FHY55_18010.
- L-erythro-3-Methylmalyl-CoA <=> 2-Methylfumaryl-CoA. L-erythro-3-Methylmalyl-CoA <=> 2-Methylfumaryl-CoA + H2O (R05076, EC 4.2.1.148). Catalysed by 2-methylfumaryl-CoA hydratase: FHY55_05870.
- Itaconate <=> Itaconyl-CoA. ATP + Itaconate + CoA <=> ADP + Orthophosphate + Itaconyl-CoA (R02404, EC 6.2.1.5). Catalysed by succinyl-CoA synthetase alpha subunit: sucD (FHY55_05805); succinyl-CoA synthetase beta subunit: sucC (FHY55_05825).
- (3S)-Citramalyl-CoA <=> Pyruvate. (3S)-Citramalyl-CoA <=> Acetyl-CoA + Pyruvate (R00237, EC 4.1.3.25). Catalysed by malyl-CoA/(S)-citramalyl-CoA lyase: FHY55_18010.
